A KEGG organism pathway
Organism: Rhodococcus jostii (Prokaryotes > Bacteria > Actinomycetota > Rhodococcus)
Projected from a reference pathway through KEGG orthologs, so not all of it need apply to this organism.

Reaction sequence 1:
(1) D-Ribulose 5-phosphate + Formaldehyde <=> D-arabino-Hex-3-ulose 6-phosphate (R05338, EC 4.1.2.43). Catalysed by 3-hexulose-6-phosphate synthase: RHA1_ro11329.
(2) D-arabino-Hex-3-ulose 6-phosphate <=> D-Fructose 6-phosphate (R05339, EC 5.3.1.27). Catalysed by 6-phospho-3-hexuloisomerase: RHA1_ro00488, RHA1_ro11330.
(3) D-Fructose 6-phosphate => D-Fructose 1,6-bisphosphate. ATP + D-Fructose 6-phosphate <=> ADP + D-Fructose 1,6-bisphosphate (R00756, EC 2.7.1.11). Catalysed by 6-phosphofructokinase 2: RHA1_ro00056; ATP-dependent phosphofructokinase / diphosphate-dependent phosphofructokinase: pfkA (RHA1_ro06479).
(4) D-Fructose 1,6-bisphosphate <=> D-Glyceraldehyde 3-phosphate. D-Fructose 1,6-bisphosphate <=> Glycerone phosphate + D-Glyceraldehyde 3-phosphate (R01068, EC 4.1.2.13). Catalysed by fructose-bisphosphate aldolase, class II: fba (RHA1_ro05536).

Reaction sequence 2:
(1) 3-Phospho-D-glycerate => 3-Phosphonooxypyruvate. 3-Phospho-D-glycerate + NAD+ <=> 3-Phosphonooxypyruvate + NADH + H+ (R01513, EC 1.1.1.95). Catalysed by D-3-phosphoglycerate dehydrogenase / 2-oxoglutarate reductase: serA2 (RHA1_ro06489), RHA1_ro08891, serA1 (RHA1_ro02903).
(2) 3-Phosphonooxypyruvate => O-Phospho-L-serine. O-Phospho-L-serine + 2-Oxoglutarate <=> 3-Phosphonooxypyruvate + L-Glutamate (R04173, EC 2.6.1.52). Catalysed by phosphoserine aminotransferase: serC (RHA1_ro04992).
(3) O-Phospho-L-serine => L-Serine. O-Phospho-L-serine + H2O <=> L-Serine + Orthophosphate (R00582, EC 3.1.3.3). Catalysed by phosphoserine phosphatase: serB (RHA1_ro06447).

Reaction sequence 3:
(1) 5-Amino-6-(1-D-ribitylamino)uracil => 5-Amino-5-(4-hydroxybenzyl)-6-(D-ribitylimino)-5,6-dihydrouracil. 5-Amino-6-(1-D-ribitylamino)uracil + L-Tyrosine + S-Adenosyl-L-methionine <=> 5-Amino-5-(4-hydroxybenzyl)-6-(D-ribitylimino)-5,6-dihydrouracil + Iminoglycine + L-Methionine + 5'-Deoxyadenosine (R12161, EC 2.5.1.147). Catalysed by FO synthase: RHA1_ro05944, RHA1_ro11041.
(2) 5-Amino-5-(4-hydroxybenzyl)-6-(D-ribitylimino)-5,6-dihydrouracil => 7,8-Didemethyl-8-hydroxy-5-deazariboflavin. 5-Amino-5-(4-hydroxybenzyl)-6-(D-ribitylimino)-5,6-dihydrouracil + S-Adenosyl-L-methionine <=> 7,8-Didemethyl-8-hydroxy-5-deazariboflavin + Ammonia + L-Methionine + 5'-Deoxyadenosine (R12162, EC 4.3.1.32). Catalysed by FO synthase: RHA1_ro05944, RHA1_ro11041.
(3) New starting compound: (2S)-2-Phospholactate => (2S)-Lactyl-2-diphospho-5'-guanosine. (2S)-2-Phospholactate + GTP <=> (2S)-Lactyl-2-diphospho-5'-guanosine + Diphosphate (R09397, EC 2.7.7.68). Catalysed by 2-phospho-L-lactate/phosphoenolpyruvate guanylyltransferase: RHA1_ro11040, RHA1_ro06504.
(4) (2S)-Lactyl-2-diphospho-5'-guanosine + 7,8-Didemethyl-8-hydroxy-5-deazariboflavin => Coenzyme F420-0. 7,8-Didemethyl-8-hydroxy-5-deazariboflavin + (2S)-Lactyl-2-diphospho-5'-guanosine <=> Coenzyme F420-0 + GMP (R09398, EC 2.7.8.28). Catalysed by LPPG:FO 2-phospho-L-lactate transferase: RHA1_ro06312.
(5) Coenzyme F420-0 => Coenzyme F420-1. Coenzyme F420-0 + GTP + L-Glutamate <=> Coenzyme F420-1 + GDP + Orthophosphate (R09399, EC 6.3.2.31). Catalysed by dehydro coenzyme F420 reductase / coenzyme F420-0:L-glutamate ligase / coenzyme F420-1:gamma-L-glutamate ligase: RHA1_ro06311.
(6) Coenzyme F420-1 => Coenzyme F420. Coenzyme F420-1 + GTP + L-Glutamate <=> Coenzyme F420 + GDP + Orthophosphate (R09400, EC 6.3.2.34). Catalysed by dehydro coenzyme F420 reductase / coenzyme F420-0:L-glutamate ligase / coenzyme F420-1:gamma-L-glutamate ligase: RHA1_ro06311.

Reaction sequence 4 (genes listed for only part of it):
(1) Formaldehyde => Glycerone. Reaction R01440. No gene is listed for this step.
(2) Glycerone => Glycerone phosphate. ATP + Glycerone <=> ADP + Glycerone phosphate (R01011, EC 2.7.1.29). Catalysed by triose/dihydroxyacetone kinase / FAD-AMP lyase (cyclizing): RHA1_ro01844.
(3) Glycerone phosphate <=> D-Fructose 1,6-bisphosphate. Reaction R01068 (fba), as in step 4 of reaction sequence 1.
(4) D-Fructose 1,6-bisphosphate => D-Fructose 6-phosphate. D-Fructose 1,6-bisphosphate + H2O <=> D-Fructose 6-phosphate + Orthophosphate (R00762, EC 3.1.3.11). Catalysed by fructose-1,6-bisphosphatase II: glpX (RHA1_ro05865).

Further reactions:
  Glycine => L-Serine. 5,10-Methylenetetrahydrofolate + Glycine + H2O <=> Tetrahydrofolate + L-Serine (R00945, EC 2.1.2.1). Catalysed by glycine hydroxymethyltransferase: glyA3 (RHA1_ro05335), glyA1 (RHA1_ro01820), glyA2 (RHA1_ro02933), glyA4 (RHA1_ro05859).
  2-Phospho-D-glycerate <=> Phosphoenolpyruvate. 2-Phospho-D-glycerate <=> Phosphoenolpyruvate + H2O (R00658, EC 4.2.1.11). Catalysed by enolase 1/2/3: eno (RHA1_ro05777).
  Phosphoenolpyruvate => Oxaloacetate. Orthophosphate + Oxaloacetate <=> H2O + Phosphoenolpyruvate + CO2 (R00345, EC 4.1.1.31). Catalysed by phosphoenolpyruvate carboxylase: ppc (RHA1_ro07181).
  Oxaloacetate => (S)-Malate. (S)-Malate + NAD+ <=> Oxaloacetate + NADH + H+ (R00342, EC 1.1.1.37). Catalysed by malate dehydrogenase: mdh (RHA1_ro06244).
  Acetate <=> Acetyl phosphate. ATP + Acetate <=> ADP + Acetyl phosphate (R00315, EC 2.7.2.1). Catalysed by acetate kinase: askA (RHA1_ro02196).
  Acetyl phosphate <=> Acetyl-CoA. Acetyl-CoA + Orthophosphate <=> CoA + Acetyl phosphate (R00230, EC 2.3.1.8). Catalysed by phosphate acetyltransferase: pta (RHA1_ro02197).
  Acetate <=> Acetyl-CoA. ATP + Acetate + CoA <=> AMP + Diphosphate + Acetyl-CoA (R00235, EC 6.2.1.1). Catalysed by acetyl-CoA synthetase: RHA1_ro02673, acsA1 (RHA1_ro01619), RHA1_ro10183, acsA3 (RHA1_ro08877), RHA1_ro11190, acsA2 (RHA1_ro04332), RHA1_ro08189, RHA1_ro06598.
  (2R)-O-Phospho-3-sulfolactate => (2R)-3-Sulfolactate. (2R)-O-Phospho-3-sulfolactate + H2O <=> (2R)-3-Sulfolactate + Orthophosphate (R05789, EC 3.1.3.71). Catalysed by 2-phosphosulfolactate phosphatase: RHA1_ro06657.
  (2R)-3-Sulfolactate => 3-Sulfopyruvate. (2R)-3-Sulfolactate + NAD+ <=> 3-Sulfopyruvate + NADH + H+ (R07136, EC 1.1.1.37). Catalysed by malate dehydrogenase: mdh.
  L-Serine => 5,10-Methylenetetrahydromethanopterin. L-Serine + 5,6,7,8-Tetrahydromethanopterin <=> 5,10-Methylenetetrahydromethanopterin + Glycine + H2O (R09099, EC 2.1.2.1). Catalysed by glycine hydroxymethyltransferase: glyA3, glyA1, glyA2, glyA4.
  2-Phospho-D-glycerate <=> 3-Phospho-D-glycerate (R01518, EC 5.4.2.11). Catalysed by 2,3-bisphosphoglycerate-dependent phosphoglycerate mutase: gpmA (RHA1_ro02070).
  Phosphoenolpyruvate => Enolpyruvoyl-2-diphospho-5'-guanosine. Phosphoenolpyruvate + GTP <=> Enolpyruvoyl-2-diphospho-5'-guanosine + Diphosphate (R12646, EC 2.7.7.105). Catalysed by 2-phospho-L-lactate/phosphoenolpyruvate guanylyltransferase: RHA1_ro11040, RHA1_ro06504.
  Enolpyruvoyl-2-diphospho-5'-guanosine + 7,8-Didemethyl-8-hydroxy-5-deazariboflavin => Dehydro coenzyme F420-0. Enolpyruvoyl-2-diphospho-5'-guanosine + 7,8-Didemethyl-8-hydroxy-5-deazariboflavin <=> GMP + Dehydro coenzyme F420-0 (R12648, EC 2.7.8.28). Catalysed by LPPG:FO 2-phospho-L-lactate transferase: RHA1_ro06312.
  Dehydro coenzyme F420-0 => Coenzyme F420-0. Coenzyme F420-0 + FMN <=> Dehydro coenzyme F420-0 + Reduced FMN (R12720, EC 1.3.8.17). Catalysed by dehydro coenzyme F420 reductase / coenzyme F420-0:L-glutamate ligase / coenzyme F420-1:gamma-L-glutamate ligase: RHA1_ro06311.
  Formaldehyde => Formate. Formaldehyde + NAD+ + H2O <=> Formate + NADH + H+ (R00604, EC 1.2.1.46). Catalysed by glutathione-independent formaldehyde dehydrogenase: RHA1_ro03553, RHA1_ro03081.
  Formaldehyde => Formate + Methanol. 2 Formaldehyde + H2O <=> Formate + Methanol (R00614, EC 1.2.98.1). Catalysed by formaldehyde dismutase / methanol dehydrogenase: RHA1_ro06057.
  S-(Hydroxymethyl)glutathione => S-Formylglutathione. S-(Hydroxymethyl)glutathione + NAD+ <=> S-Formylglutathione + NADH + H+ (R06983, EC 1.1.1.284). Catalysed by S-(hydroxymethyl)glutathione dehydrogenase / alcohol dehydrogenase: RHA1_ro05321, RHA1_ro01205.
  Methylamine => N-Methyl-L-glutamate. Methylamine + L-Glutamate <=> Ammonia + N-Methyl-L-glutamate (R01586, EC 2.1.1.21). Catalysed by methylamine---glutamate N-methyltransferase subunit A: RHA1_ro02819; methylamine---glutamate N-methyltransferase subunit B: RHA1_ro02818; methylamine---glutamate N-methyltransferase subunit C: RHA1_ro02817.
  Dimethylamine => Methylamine. Dimethylamine + H2O + Electron-transferring flavoprotein <=> Methylamine + Formaldehyde + Reduced electron-transferring flavoprotein (R01588, EC 1.5.8.1). Catalysed by dimethylamine/trimethylamine dehydrogenase: RHA1_ro01789.
  Trimethylamine => Dimethylamine. Trimethylamine + H2O + Electron-transferring flavoprotein <=> Dimethylamine + Formaldehyde + Reduced electron-transferring flavoprotein (R02511, EC 1.5.8.2). Catalysed by dimethylamine/trimethylamine dehydrogenase: RHA1_ro01789.

The pathway described above: Methane metabolism - Rhodococcus jostii
KEGG pathway rha00680
Class: Metabolism > Energy metabolism

Modules complete in this genome:
  Serine biosynthesis, glycerate-3P => serine (M00020)
  Formaldehyde assimilation, ribulose monophosphate pathway (M00345)
